N-acetylneuraminate degradation in Devosia equisanguinis

Class: Amino-sugar metabolism. Proteins placed by automatic annotation (unreviewed entries).

Sub-pathway: D-fructose 6-phosphate from N-acetylneuraminate
Step 3 of 5: N-acylglucosamine-6-phosphate 2-epimerase (EC 5.1.3.9). Genes: nanE_2 (DEVEQU_03916, A0A447IGZ7)
  an N-acyl-D-glucosamine 6-phosphate = an N-acyl-D-mannosamine 6-phosphate [RHEA:23932]
Step 3 of 5: N-acylglucosamine-6-phosphate 2-epimerase (EC 5.1.3.9); N-acylmannosamine kinase (EC 2.7.1.60). Genes: nanE_1 (DEVEQU_00074, A0A3S4CPI1)
  an N-acyl-D-glucosamine 6-phosphate = an N-acyl-D-mannosamine 6-phosphate [RHEA:23932]
  an N-acyl-D-mannosamine + ATP = an N-acyl-D-mannosamine 6-phosphate + ADP + H(+) [RHEA:23832]
